# RNA biosynthesis > organelle machinery > transcriptional regulation > transcription factor (mTERF)

Organism: Chara braunii
Source: MapMan bin assignment (PLAZA 5.0)

Genes assigned to this bin (7):
CBR_g26328, CBR_g20999, CBR_g19873, CBR_g45638, CBR_g51013, CBR_g48540, CBR_g4822

Identifier: 15.6.2.2
Parent bin: RNA biosynthesis > organelle machinery > transcriptional regulation
